Biotin metabolism in Ralstonia sp 5 2 56FAA
Subsystem of AGORA2 Ralstonia sp 5 2 56FAA, a genome-scale metabolic model of Ralstonia sp 5 2 56FAA, version 2.01. It holds 5 reactions and 6 genes.

reaction | equation | compartment | EC | gene rule | PMID
8-amino-7-oxononanoate synthase | L-alanine + proton + Pimeloyl-CoA <=> 8-Amino-7-oxononanoate + Carbon dioxide + Coenzyme A | cytosol | 2.3.1.47 | HMPREF0989_RS00775 | -
adenosylmethionine-8-amino-7-oxononanoate transaminase | 8-Amino-7-oxononanoate + S-Adenosyl-L-methionine <=> S-Adenosyl-4-methylthio-2-oxobutanoate + 7,8-Diaminononanoate | cytosol | 2.6.1.62 | HMPREF0989_RS00780 | -
dethiobiotin synthase | ATP + Carbon dioxide + 7,8-Diaminononanoate => ADP + Dethiobiotin + 3 proton + hydrogenphosphate | cytosol | 6.3.3.3 | HMPREF0989_RS00770 | -
Biotin synthase | S-Adenosyl-L-methionine + Dethiobiotin + Sulfur => Biotin + 5-Deoxyadenosine + proton + L-methionine | cytosol | 2.8.1.6 | HMPREF0989_RS07405 | -
biotin-carboxyl-carrier-protein:carbon-dioxide ligase (ADP-forming) | Holocarboxylase (biotin covalent bound to Lys residue of apoC) + ATP + Bicarbonate => ADP + Carboxybiotin-carboxyl-carrier protein + proton + hydrogenphosphate | cytosol | - | HMPREF0989_RS20480 and unknown gene and HMPREF0989_RS20485 and unknown gene | -

Genes: HMPREF0989_RS00780, HMPREF0989_RS00775, HMPREF0989_RS20480, HMPREF0989_RS20485, HMPREF0989_RS07405, HMPREF0989_RS00770